Organism: Ictidomys tridecemlineatus
Source: Rat Genome Database Pathway Ontology annotations
Evidence codes: ISO sequence orthology

Genes annotated directly: ISO from SMPDB (14):
Acaa2, Acadl, Acadm, Acads, Acadsb, Acadvl, Acat1, Acsl1, Cpt1a, Cpt2, Echs1, Gcdh, Hadha, Hadhb

Pathway: medium chain acyl-CoA dehydrogenase deficiency pathway
An inherited condition resulting from impaired lipid metabolic pathways.
Identifier: PW:0001869
Synonyms: ACADM deficiency pathway; MCADH deficiency pathway; medium-chain acyl-CoA dehydrogenase deficiency pathway
Parent terms: is a inborn error of lipid metabolism pathway
